Organism: Populus trichocarpa
Source: PlantRegMap
Method: promoter motif matches that lie in conserved elements or pass the FunTFBS conservation filter

Targets with a functional binding site (FunTFBS) (18):
Potri.015G025200, Potri.008G158200, Potri.010G230900, Potri.007G017500, Potri.010G116500, Potri.018G005000, Potri.008G157900, Potri.010G183400, Potri.001G133400, Potri.008G057300, Potri.002G028500, Potri.001G242500, Potri.003G100100, Potri.008G158000, Potri.003G170700, Potri.013G055300, Potri.010G089700, Potri.005G130400

Targets with a motif in a conserved element (126):
Potri.001G072200 Potri.001G073900 Potri.001G098500 Potri.001G111100 Potri.001G113000 Potri.001G131300 Potri.001G132900 Potri.001G134000 Potri.001G137500 Potri.001G292300 Potri.001G353700 Potri.002G030500 Potri.002G047700 Potri.002G083200 Potri.002G088900 Potri.002G105900 Potri.002G106000 Potri.002G106700 Potri.002G123300 Potri.002G160900 Potri.002G240300 Potri.003G099400 Potri.003G119700 Potri.003G194900 Potri.003G195300
Potri.003G218800 Potri.004G100000 Potri.004G156000 Potri.004G162400 Potri.005G096200 Potri.005G120300 Potri.005G141200 Potri.005G178300 Potri.005G179000 Potri.005G187500 Potri.005G218200 Potri.005G232300 Potri.006G040300 Potri.006G059200 Potri.006G086500 Potri.006G119400 Potri.006G131300 Potri.006G147300 Potri.006G201700 Potri.006G213500 Potri.006G220400 Potri.006G276100 Potri.006G276300 Potri.006G276400 Potri.007G032000
Potri.007G042500 Potri.007G046900 Potri.007G132800 Potri.008G000900 Potri.008G016100 Potri.008G058500 Potri.008G059200 Potri.008G063800 Potri.008G115800 Potri.008G117600 Potri.008G121100 Potri.008G132700 Potri.008G157800 Potri.008G166000 Potri.008G166200 Potri.008G170700 Potri.008G181400 Potri.008G186700 Potri.008G190500 Potri.009G117300 Potri.010G001200 Potri.010G031700 Potri.010G046200 Potri.010G071200 Potri.010G072600
Potri.010G072900 Potri.010G076700 Potri.010G109200 Potri.010G128800 Potri.010G130200 Potri.010G131900 Potri.010G143900 Potri.010G145000 Potri.010G150200 Potri.010G164400 Potri.010G193300 Potri.010G199100 Potri.010G199600 Potri.010G211500 Potri.010G248300 Potri.011G007400 Potri.011G099300 Potri.011G099700 Potri.011G099900 Potri.011G164100 Potri.011G169000 Potri.012G018500 Potri.012G035600 Potri.012G059900 Potri.012G080300
Potri.012G091900 Potri.012G105000 Potri.012G111100 Potri.012G114200 Potri.012G141000 Potri.013G025800 Potri.013G029800 Potri.013G090000 Potri.013G147100 Potri.014G024700 Potri.014G088700 Potri.014G135900 Potri.014G145100 Potri.015G088300 Potri.015G109200 Potri.015G143700 Potri.016G085000 Potri.017G026500 Potri.017G111400 Potri.017G114600 Potri.018G005200 Potri.018G015700 Potri.018G086000 Potri.018G108100 Potri.T015800
Potri.T146000

Regulon: Potri.005G207200 targets
